Glycerol degradation via glycerol kinase pathway in Companilactobacillus nuruki

Class: Polyol metabolism. Proteins placed by automatic annotation (unreviewed entries).

Sub-pathway: sn-glycerol 3-phosphate from glycerol
Step 1 of 1: glycerol kinase (EC 2.7.1.30). Genes: glpK (CBP76_09190, A0A2N7AT41), glpK (CBP76_09195, A0A2N7AT47), glpK (CBP76_00525, A0A2N7AXQ3)
  glycerol + ATP = sn-glycerol 3-phosphate + ADP + H(+) [RHEA:21644]
